Organism: Cnemophilus loriae. Proteins placed by automatic annotation (unreviewed entries).

Member: molybdopterin molybdotransferase (EC 2.10.1.1); molybdopterin adenylyltransferase (EC 2.7.7.75). Genes: Gphn (CNELOR_R13971, A0A7K8AL39)
  adenylyl-molybdopterin + molybdate = Mo-molybdopterin + AMP + H(+) [RHEA:35047]
  molybdopterin + ATP + H(+) = adenylyl-molybdopterin + diphosphate [RHEA:31331]
Other members. Genes: Mocs1_0 (CNELOR_R00310, A0A7K8AFF6), Mocs2_1 (CNELOR_R15651, A0A7K8B028)

Pathway: molybdopterin biosynthesis (cofactor biosynthesis) in Cnemophilus loriae.
